A KEGG organism pathway
Organism: Paenibacillus thiaminolyticus (Prokaryotes > Bacteria > Bacilli > Paenibacillus)
Projected from a reference pathway through KEGG orthologs, so not all of it need apply to this organism.
Only part of this genome's gene assignments is listed here.

## Reaction sequence 1
Step 1: L-Methionine => S-Adenosyl-L-methionine. Orthophosphate + Diphosphate + S-Adenosyl-L-methionine <=> ATP + L-Methionine + H2O (R00177, EC 2.5.1.6). Catalysed by S-adenosylmethionine synthetase: metK (NDS46_27445).
Step 2: S-Adenosyl-L-methionine => S-Adenosylmethioninamine. S-Adenosyl-L-methionine + H+ <=> S-Adenosylmethioninamine + CO2 (R00178, EC 4.1.1.50). Catalysed by S-adenosylmethionine decarboxylase: speD (NDS46_07475), speD (NDS46_13970).
Step 3: S-Adenosylmethioninamine => 5'-Methylthioadenosine. S-Adenosylmethioninamine + Putrescine <=> 5'-Methylthioadenosine + Spermidine (R01920, EC 2.5.1.16). Catalysed by spermidine synthase: speE (NDS46_00675).
Step 4: 5'-Methylthioadenosine => 5-Methylthio-D-ribose. 5'-Methylthioadenosine + H2O <=> Adenine + 5-Methylthio-D-ribose (R01401, EC 3.2.2.9). Catalysed by adenosylhomocysteine nucleosidase: NDS46_09785.
Step 5: 5-Methylthio-D-ribose => S-Methyl-5-thio-D-ribose 1-phosphate. ATP + 5-Methylthio-D-ribose <=> ADP + S-Methyl-5-thio-D-ribose 1-phosphate (R04143, EC 2.7.1.100). Catalysed by 5-methylthioribose kinase: mtnK (NDS46_05310), mtnK (NDS46_21695).
  Alternative to steps 4-5: 5'-Methylthioadenosine => S-Methyl-5-thio-D-ribose 1-phosphate. 5'-Methylthioadenosine + Orthophosphate <=> Adenine + S-Methyl-5-thio-D-ribose 1-phosphate (R01402, EC 2.4.2.28). Catalysed by purine-nucleoside/S-methyl-5'-thioadenosine phosphorylase / adenosine deaminase: pgeF (NDS46_09520).
Step 6: S-Methyl-5-thio-D-ribose 1-phosphate <=> S-Methyl-5-thio-D-ribulose 1-phosphate (R04420, EC 5.3.1.23). Catalysed by methylthioribose-1-phosphate isomerase: mtnA (NDS46_05315).
Step 7: S-Methyl-5-thio-D-ribulose 1-phosphate => 2,3-Diketo-5-methylthiopentyl-1-phosphate. S-Methyl-5-thio-D-ribulose 1-phosphate <=> 2,3-Diketo-5-methylthiopentyl-1-phosphate + H2O (R07392, EC 4.2.1.109). Catalysed by methylthioribulose-1-phosphate dehydratase: mtnB (NDS46_17560).
Step 8: 2,3-Diketo-5-methylthiopentyl-1-phosphate <=> 2-Hydroxy-3-keto-5-methylthiopentenyl-1-phosphate (R07393, EC 5.3.2.5). Catalysed by 2,3-diketo-5-methylthiopentyl-1-phosphate enolase: NDS46_17550.
Step 9: 2-Hydroxy-3-keto-5-methylthiopentenyl-1-phosphate => 1,2-Dihydroxy-5-(methylthio)pent-1-en-3-one. 2-Hydroxy-3-keto-5-methylthiopentenyl-1-phosphate + H2O <=> 1,2-Dihydroxy-5-(methylthio)pent-1-en-3-one + Orthophosphate (R07394, EC 3.1.3.87). Catalysed by 2-hydroxy-3-keto-5-methylthiopentenyl-1-phosphate phosphatase: NDS46_17555.
Step 10: 1,2-Dihydroxy-5-(methylthio)pent-1-en-3-one => 4-Methylthio-2-oxobutanoic acid. 1,2-Dihydroxy-5-(methylthio)pent-1-en-3-one + Oxygen <=> 4-Methylthio-2-oxobutanoic acid + Formate (R07364, EC 1.13.11.54). Catalysed by 1,2-dihydroxy-3-keto-5-methylthiopentene dioxygenase: NDS46_17160.
Step 11: 4-Methylthio-2-oxobutanoic acid <=> L-Methionine. L-Glutamine + 4-Methylthio-2-oxobutanoic acid <=> 2-Oxoglutaramate + L-Methionine (R12507, EC 2.6.1.117). Catalysed by L-glutamine---4-(methylsulfanyl)-2-oxobutanoate aminotransferase: NDS46_17530.

## Reaction sequence 2 (genes listed for only part of it)
Step 1: L-Aspartate => 4-Phospho-L-aspartate. ATP + L-Aspartate <=> ADP + 4-Phospho-L-aspartate (R00480, EC 2.7.2.4). Catalysed by aspartate kinase: dapG (NDS46_10990), NDS46_18495.
Step 2: 4-Phospho-L-aspartate => L-Aspartate 4-semialdehyde. L-Aspartate 4-semialdehyde + Orthophosphate + NADP+ <=> 4-Phospho-L-aspartate + NADPH + H+ (R02291, EC 1.2.1.11). Catalysed by aspartate-semialdehyde dehydrogenase: NDS46_10985.
Step 3: L-Aspartate 4-semialdehyde <=> L-Homoserine. L-Homoserine + NAD+ <=> L-Aspartate 4-semialdehyde + NADH + H+ (R01773, EC 1.1.1.3). Catalysed by homoserine dehydrogenase: NDS46_07680. Alternatively: L-Homoserine + NADP+ <=> L-Aspartate 4-semialdehyde + NADPH + H+ (R01775, EC 1.1.1.3). Catalysed by homoserine dehydrogenase: NDS46_07680.
Step 4: L-Homoserine <=> O-Succinyl-L-homoserine. Succinyl-CoA + L-Homoserine <=> CoA + O-Succinyl-L-homoserine (R01777, EC 2.3.1.46). Catalysed by homoserine O-succinyltransferase/O-acetyltransferase: metA (NDS46_22280).
Step 5: O-Succinyl-L-homoserine => L-Cystathionine. O-Succinyl-L-homoserine + L-Cysteine <=> L-Cystathionine + Succinate (R03260, EC 2.5.1.48). Catalysed by cystathionine gamma-synthase: NDS46_22275.
Step 6: From the product of step 3: L-Homoserine => O-Phospho-L-homoserine. ATP + L-Homoserine <=> ADP + O-Phospho-L-homoserine (R01771, EC 2.7.1.39). Catalysed by homoserine kinase: thrB (NDS46_07690).
Step 7: O-Phospho-L-homoserine => L-Cystathionine. Reaction R13363.
Step 8: L-Cystathionine => L-Homocysteine. L-Cystathionine + H2O <=> L-Homocysteine + Ammonia + Pyruvate (R01286, EC 4.4.1.13). Catalysed by cysteine-S-conjugate beta-lyase: NDS46_22270; cysteine-S-conjugate beta-lyase: NDS46_16855.
Step 9: L-Homocysteine => L-Methionine. 5-Methyltetrahydrofolate + L-Homocysteine <=> Tetrahydrofolate + L-Methionine (R00946, EC 2.1.1.13). Catalysed by 5-methyltetrahydrofolate--homocysteine methyltransferase: metH (NDS46_17155); methionine synthase / methylenetetrahydrofolate reductase (NADH): NDS46_09930. Alternatively: 5-Methyltetrahydropteroyltri-L-glutamate + L-Homocysteine <=> Tetrahydropteroyltri-L-glutamate + L-Methionine (R04405, EC 2.1.1.14). Catalysed by 5-methyltetrahydropteroyltriglutamate--homocysteine methyltransferase: metE (NDS46_11215).

## Reaction sequence 3
Step 1: L-Serine <=> O-Acetyl-L-serine. L-Serine + Acetyl-CoA <=> O-Acetyl-L-serine + CoA (R00586, EC 2.3.1.30). Catalysed by serine O-acetyltransferase: cysE (NDS46_26765).
Step 2: O-Acetyl-L-serine + Hydrogen sulfide => L-Cysteine. O-Acetyl-L-serine + Hydrogen sulfide <=> L-Cysteine + Acetate (R00897, EC 2.5.1.47). Catalysed by cysteine synthase: cysK (NDS46_00345).

## Further reactions
  S-Adenosyl-L-homocysteine => S-Ribosyl-L-homocysteine. S-Adenosyl-L-homocysteine + H2O <=> S-Ribosyl-L-homocysteine + Adenine (R00194, EC 3.2.2.9). Catalysed by adenosylhomocysteine nucleosidase: NDS46_09785.
  S-Adenosyl-L-homocysteine => L-Homocysteine. S-Adenosyl-L-homocysteine + H2O <=> Adenosine + L-Homocysteine (R00192, EC 3.13.2.1). Catalysed by adenosylhomocysteinase: NDS46_09410.
  Methanethiol => L-Methionine. O-Acetyl-L-homoserine + Methanethiol <=> L-Methionine + Acetate (R00651, EC 2.5.1.49). Catalysed by O-acetylhomoserine (thiol)-lyase: NDS46_07370.
  5'-Methylthioadenosine => 5'-S-Methyl-5'-thioinosine. 5'-Methylthioadenosine + H2O <=> 5'-S-Methyl-5'-thioinosine + Ammonia (R09660, EC 3.5.4.31). Catalysed by 5-methylthioadenosine/S-adenosylhomocysteine deaminase: NDS46_15975, NDS46_17600.
  1,2-Dihydroxy-5-(methylthio)pent-1-en-3-one => 3-(Methylthio)propanoate. 1,2-Dihydroxy-5-(methylthio)pent-1-en-3-one + Oxygen <=> 3-(Methylthio)propanoate + Formate + CO (R07363, EC 1.13.11.53). Catalysed by 1,2-dihydroxy-3-keto-5-methylthiopentene dioxygenase: NDS46_17160.
  S-Inosyl-L-homocysteine => S-Adenosyl-L-homocysteine. S-Adenosyl-L-homocysteine + H2O <=> S-Inosyl-L-homocysteine + Ammonia (R00193, EC 3.5.4.28). Catalysed by 5-methylthioadenosine/S-adenosylhomocysteine deaminase: NDS46_15975, NDS46_17600.
  L-Homoserine => O-Acetyl-L-homoserine. Acetyl-CoA + L-Homoserine <=> CoA + O-Acetyl-L-homoserine (R01776, EC 2.3.1.31). Catalysed by homoserine O-succinyltransferase/O-acetyltransferase: metA.
  O-Acetyl-L-homoserine => L-Homocysteine. O-Acetyl-L-homoserine + Hydrogen sulfide <=> L-Homocysteine + Acetate (R01287, EC 2.5.1.49). Catalysed by O-acetylhomoserine (thiol)-lyase: NDS46_07370.
  O-Acetyl-L-homoserine => L-Homocysteine. O-Acetyl-L-homoserine + Thiosulfate + Thioredoxin + H+ <=> L-Homocysteine + Sulfite + Thioredoxin disulfide + Acetate (R02026). Catalysed by cystathionine gamma-synthase: NDS46_22275; O-acetylhomoserine (thiol)-lyase: NDS46_07370.
  O-Acetyl-L-homoserine => L-Cystathionine. O-Acetyl-L-homoserine + L-Cysteine <=> L-Cystathionine + Acetate (R03217, EC 2.5.1.48). Catalysed by cystathionine gamma-synthase: NDS46_22275.
  O-Succinyl-L-homoserine => 2-Oxobutanoate. O-Succinyl-L-homoserine + H2O <=> 2-Oxobutanoate + Succinate + Ammonia (R00999, EC 2.5.1.48). Catalysed by cystathionine gamma-synthase: NDS46_22275.
  2-Oxobutanoate <=> (S)-2-Aminobutanoate. (S)-2-Aminobutanoate + 2-Oxoglutarate <=> 2-Oxobutanoate + L-Glutamate (R10991, EC 2.6.1.42). Catalysed by branched-chain amino acid aminotransferase: ilvE (NDS46_07700).
  O-Succinyl-L-homoserine => L-Homocysteine. O-Succinyl-L-homoserine + Hydrogen sulfide <=> L-Homocysteine + Succinate (R01288, EC 2.5.1.48). Catalysed by cystathionine gamma-synthase: NDS46_22275.
  L-Cysteine <=> Pyruvate. L-Cysteine + H2O <=> Hydrogen sulfide + Pyruvate + Ammonia (R00782, EC 4.4.1.13). Catalysed by cysteine-S-conjugate beta-lyase: NDS46_22270; cysteine-S-conjugate beta-lyase: NDS46_16855.
  Mercaptopyruvate => 3-Mercaptolactate. 3-Mercaptolactate + NAD+ <=> Mercaptopyruvate + NADH + H+ (R03104, EC 1.1.1.27). Catalysed by L-lactate dehydrogenase: NDS46_11190.
  Mercaptopyruvate => Pyruvate. Mercaptopyruvate + Thioredoxin <=> Hydrogen sulfide + Pyruvate + Thioredoxin disulfide (R03105, EC 2.8.1.2). Catalysed by thiosulfate/3-mercaptopyruvate sulfurtransferase: NDS46_00545.
  L-Cysteine <=> D-Cysteine (R00903, EC 5.1.1.10). Catalysed by amino-acid racemase: NDS46_14380.
  L-Cystine => Thiocysteine. L-Cystine + H2O <=> Pyruvate + Ammonia + Thiocysteine (R02408, EC 4.4.1.13). Catalysed by cysteine-S-conjugate beta-lyase: NDS46_22270; cysteine-S-conjugate beta-lyase: NDS46_16855.
  L-Serine => Dehydroalanine. L-Serine <=> Dehydroalanine + H2O (R00590, EC 4.3.1.17). Catalysed by L-serine dehydratase: sdaAA (NDS46_08145), sdaAB (NDS46_08150), sdaAB (NDS46_20630), sdaAA (NDS46_20635), sdaAA (NDS46_27780), sdaAB (NDS46_27785).
  O-Phospho-L-serine <=> 3-Phosphonooxypyruvate. O-Phospho-L-serine + 2-Oxoglutarate <=> 3-Phosphonooxypyruvate + L-Glutamate (R04173, EC 2.6.1.52). Catalysed by phosphoserine aminotransferase: serC (NDS46_22070).
  3-Phosphonooxypyruvate <=> 3-Phospho-D-glycerate. 3-Phospho-D-glycerate + NAD+ <=> 3-Phosphonooxypyruvate + NADH + H+ (R01513, EC 1.1.1.95). Catalysed by D-3-phosphoglycerate dehydrogenase / 2-oxoglutarate reductase: serA (NDS46_18010).
  O-Phospho-L-serine => L-Cysteine. O-Phospho-L-serine + Hydrogen sulfide <=> L-Cysteine + Orthophosphate (R07274, EC 2.5.1.47). Catalysed by cysteine synthase: cysK.
  L-Methionine S-oxide => L-Methionine. L-Methionine + Thioredoxin disulfide + H2O <=> L-Methionine S-oxide + Thioredoxin (R02025, EC 1.8.4.14). Catalysed by L-methionine (R)-S-oxide reductase: NDS46_02070.
  (2R)-3-Sulfolactate <=> 3-Sulfopyruvate. (2R)-3-Sulfolactate + NAD+ <=> 3-Sulfopyruvate + NADH + H+ (R07136, EC 1.1.1.37). Catalysed by malate dehydrogenase: mdh (NDS46_21380).

This pathway is Cysteine and methionine metabolism - Paenibacillus thiaminolyticus.
KEGG pathway pthi00270
Class: Metabolism > Amino acid metabolism

Cysteine and methionine are sulfur-containing amino acids. Cysteine is synthesized from serine through different pathways in different organism groups. In bacteria and plants, cysteine is converted from serine (via acetylserine) by transfer of hydrogen sulfide. In animals, methionine-derived homocysteine is used as sulfur source and its condensation product with serine (cystathionine) is converted to cysteine. Cysteine is metabolized to pyruvate in multiple routes. Methionine is an essential amino acid, which animals cannot synthesize. In bacteria and plants, methionine is synthesized from aspartate. S-Adenosylmethionine (SAM), synthesized from methionine and ATP, is a methyl group donor in many important transfer reactions including DNA methylation for regulation of gene expression. SAM may also be used to regenerate methionine in the methionine salvage pathway.

## Modules complete in this genome
  Cysteine biosynthesis, serine => cysteine (M00021)
  Methionine salvage pathway (M00034)
  Methionine biosynthesis, aspartate => homoserine => methionine (M00017)
